Ligand: DCN
Organism: Sus scrofa
Protein name: Decorin

Receptors in cell-cell communication lists:
EGFR: listed by ConnectomeDB2025; inferred from the human pair; PMID 12105206, 9988678
ERBB4: listed by ConnectomeDB2025; inferred from the human pair; PMID 10942781
KDR: listed by ConnectomeDB2025; inferred from the human pair; PMID 21659473
MET (Hepatocyte growth factor receptor): listed by ConnectomeDB2025; inferred from the human pair; PMID 19433454
TLR2: listed by ConnectomeDB2025; inferred from the human pair; PMID 22087031
TLR4 (Toll-like receptor 4): listed by ConnectomeDB2025; inferred from the human pair; PMID 22087031